Organism: Trochodendron aralioides
Source: MapMan bin assignment (PLAZA 5.0)

Genes assigned to this bin (1):
- TAR371G0349

MapMan bin: Protein modification > lipidation > glycophosphatidylinositol (GPI) anchor addition > GPI transamidase complex > component GAA1
Identifier: 18.3.4.2.5
Parent bin: Protein modification > lipidation > glycophosphatidylinositol (GPI) anchor addition > GPI transamidase complex
